KBase model GCF_000008665.1: Glycerophospholipid metabolism
Organism: Archaeoglobus fulgidus DSM 4304
74 reactions and 7 genes.
The model file names no subsystems; reactions are grouped by the subsystem or pathway that their identifiers have in BiGG, VMH, KEGG or MetaCyc, so a group may be only a fragment of its pathway.

1. Lysophospholipase L1 (2-acylglycerophosphoethanolamine, n-C16:1) (periplasm), EC 3.1.1.5
   H2O + 1-Acyl-sn-glycero-3-phosphoethanolamine hexadec-9-enoyl <=> H+ + Glycerophosphoethanolamine + hexadecenoate  (cytosol)
   Genes: AF_RS08820

2. Lysophospholipase L2 (2-acylglycerophosphoethanolamine, n-C12:0), EC 3.1.1.5
   H2O + 2-Acyl-sn-glycero-3-phosphoethanolamine dodecanoyl <=> H+ + Glycerophosphoethanolamine + ddca  (cytosol)
   Genes: AF_RS08820

3. Lysophospholipase L1 (2-acylglycerophosphoethanolamine, n-C18:1) (periplasm), EC 3.1.1.5
   H2O + L-2-Lysophosphatidylethanolamine <=> H+ + Glycerophosphoethanolamine + octadecenoate  (cytosol)
   Genes: AF_RS08820

4. Lysophospholipase L2 (2-acylglycerophosphoethanolamine, n-C16:0), EC 3.1.1.5
   H2O + 2-Acyl-sn-glycero-3-phosphoethanolamine (n-C16:0) <=> H+ + Palmitate + Glycerophosphoethanolamine  (cytosol)
   Genes: AF_RS08820

5. Lysophospholipase L1 (2-acylglycerophosphotidate, n-C16:0) (periplasm), EC 3.1.1.5
   H2O + 1-hexadecanoyl-sn-glycerol 3-phosphate <=> 2 H+ + Glycerol-3-phosphate + Palmitate  (cytosol)
   Genes: AF_RS08820

6. Lysophospholipase L2 (2-acylglycerophosphotidate, n-C12:0), EC 3.1.1.5
   H2O + 2-dodecanoyl-sn-glycerol 3-phosphate <=> 2 H+ + Glycerol-3-phosphate + ddca  (cytosol)
   Genes: AF_RS08820

7. Lysophospholipase L1 (2-acylglycerophosphotidate, n-C12:0) (periplasm), EC 3.1.1.5
   H2O + 1-dodecanoyl-sn-glycerol 3-phosphate <=> H+ + Glycerol-3-phosphate + ddca  (cytosol)
   Genes: AF_RS08820

8. Lysophospholipase L2 (2-acylglycerophosphotidate, n-C18:1), EC 3.1.1.5
   H2O + 2-octadec-11-enoyl-sn-glycerol 3-phosphate <=> 2 H+ + Glycerol-3-phosphate + octadecenoate  (cytosol)
   Genes: AF_RS08820

9. Lysophospholipase L1 (2-acylglycerophosphotidate, n-C18:1) (periplasm), EC 3.1.1.5
   H2O + 1-octadec-11-enoyl-sn-glycerol 3-phosphate <=> 2 H+ + Glycerol-3-phosphate + octadecenoate  (cytosol)
   Genes: AF_RS08820

10. sn-Glycerol-3-phosphate:NADP+ 2-oxidoreductase, EC 1.1.1.94
   NADP + Glycerol-3-phosphate <=> NADPH + H+ + Glycerone-phosphate  (cytosol)
   Genes: gpsA
   KEGG R00844

11. sn-Glycerol-3-phosphate:NAD+ 2-oxidoreductase, EC 1.1.1.8, 1.1.1.94
   NAD + Glycerol-3-phosphate <=> NADH + H+ + Glycerone-phosphate  (cytosol)
   Genes: gpsA
   KEGG R00842

12. Phosphatidylglycerol synthase (n-C16:0), EC 2.7.8.5
   Glycerol-3-phosphate + CDP-1,2-dihexadecanoylglycerol <=> CMP + Phosphatidylglycerophosphate dihexadecanoyl  (cytosol)
   Genes: AF_RS08775 and AF_RS05780

13. Phosphatidylglycerol synthase (n-C18:1), EC 2.7.8.5
   Glycerol-3-phosphate + CDP-1,2-dioctadec-11-enoylglycerol <=> CMP + Phosphatidylglycerophosphate dioctadec-11-enoyl  (cytosol)
   Genes: AF_RS08775 and AF_RS05780

14. Lysophospholipase L2 (2-acylglycerophosphotidate, n-C18:0), EC 3.1.1.5
   H2O + 2-octadecanoyl-sn-glycerol 3-phosphate <=> 2 H+ + Glycerol-3-phosphate + ocdca  (cytosol)
   Genes: AF_RS08820

15. Lysophospholipase L1 (2-acylglycerophosphotidate, n-C18:0) (periplasm), EC 3.1.1.5
   H2O + 1-octadecanoyl-sn-glycerol 3-phosphate <=> H+ + Glycerol-3-phosphate + ocdca  (cytosol)
   Genes: AF_RS08820

16. Lysophospholipase L2 (2-acylglycerophosphotidate, n-C16:1), EC 3.1.1.5
   H2O + 2-hexadec-9-enoyl-sn-glycerol 3-phosphate <=> 2 H+ + Glycerol-3-phosphate + hexadecenoate  (cytosol)
   Genes: AF_RS08820

17. Phosphatidylglycerol synthase (n-C18:0), EC 2.7.8.5
   Glycerol-3-phosphate + CDP-1,2-dioctadecanoylglycerol <=> CMP + Phosphatidylglycerophosphate dioctadecanoyl  (cytosol)
   Genes: AF_RS08775 and AF_RS05780

18. phosphatidylglycerol phosphate phosphatase (n-C18:0), EC 3.1.3.27
   H2O + Phosphatidylglycerophosphate dioctadecanoyl => Phosphate + H+ + Phosphatidylglycerol dioctadecanoyl  (cytosol)

19. Lysophospholipase L2 (2-acylglycerophosphotidate, n-C16:0), EC 3.1.1.5
   H2O + 2-hexadecanoyl-sn-glycerol 3-phosphate <=> 2 H+ + Glycerol-3-phosphate + Palmitate  (cytosol)
   Genes: AF_RS08820

20. Phosphatidylglycerol synthase (n-C14:1), EC 2.7.8.5
   Glycerol-3-phosphate + CDP-1,2-ditetradec-7-enoylglycerol <=> CMP + Phosphatidylglycerophosphate ditetradec-7-enoyl  (cytosol)
   Genes: AF_RS08775 and AF_RS05780

21. Lysophospholipase L2 (2-acylglycerophosphotidate, n-C14:0), EC 3.1.1.5
   H2O + 2-tetradecanoyl-sn-glycerol 3-phosphate <=> 2 H+ + Glycerol-3-phosphate + Myristic acid  (cytosol)
   Genes: AF_RS08820

22. Phosphatidylglycerol synthase (n-C14:0), EC 2.7.8.5
   Glycerol-3-phosphate + CDP-1,2-ditetradecanoylglycerol <=> CMP + Phosphatidylglycerophosphate ditetradecanoyl  (cytosol)
   Genes: AF_RS08775 and AF_RS05780

23. Lysophospholipase L1 (2-acylglycerophosphotidate, n-C16:1) (periplasm), EC 3.1.1.5
   H2O + 1-hexadec-9-enoyl-sn-glycerol 3-phosphate <=> 2 H+ + Glycerol-3-phosphate + hexadecenoate  (cytosol)
   Genes: AF_RS08820

24. Lysophospholipase L1 (2-acylglycerophosphotidate, n-C14:0) (periplasm), EC 3.1.1.5
   H2O + 1-tetradecanoyl-sn-glycerol 3-phosphate <=> H+ + Glycerol-3-phosphate + Myristic acid  (cytosol)
   Genes: AF_RS08820

25. Phosphatidylglycerol synthase (n-C12:0), EC 2.7.8.5
   Glycerol-3-phosphate + CDP-1,2-didodecanoylglycerol <=> CMP + Phosphatidylglycerophosphate didodecanoyl  (cytosol)
   Genes: AF_RS08775 and AF_RS05780

26. Phosphatidylglycerol synthase (n-C16:1), EC 2.7.8.5
   Glycerol-3-phosphate + CDP-1,2-dihexadec-9-enoylglycerol <=> CMP + Phosphatidylglycerophosphate dihexadec-9-enoyl  (cytosol)
   Genes: AF_RS08775 and AF_RS05780

27. Lysophospholipase L2 (2-acylglycerophosphoethanolamine, n-C14:0), EC 3.1.1.5
   H2O + 2-Acyl-sn-glycero-3-phosphoethanolamine tetradecanoyl <=> H+ + Glycerophosphoethanolamine + Myristic acid  (cytosol)
   Genes: AF_RS08820

28. Lysophospholipase L2 (2-acylglycerophosphoethanolamine, n-C18:1), EC 3.1.1.5
   H2O + 2-Acyl-sn-glycero-3-phosphoethanolamine octadec-11-enoyl <=> H+ + Glycerophosphoethanolamine + octadecenoate  (cytosol)
   Genes: AF_RS08820

29. Lysophospholipase L2 (2-acylglycerophosphoethanolamine, n-C18:0), EC 3.1.1.5
   H2O + 2-Acyl-sn-glycero-3-phosphoethanolamine (n-C18:0) <=> H+ + Glycerophosphoethanolamine + ocdca  (cytosol)
   Genes: AF_RS08820

30. Lysophospholipase L1 (2-acylglycerophosphoethanolamine, n-C14:0) (periplasm), EC 3.1.1.5
   H2O + 1-Acyl-sn-glycero-3-phosphoethanolamine tetradecanoyl <=> H+ + Glycerophosphoethanolamine + Myristic acid  (cytosol)
   Genes: AF_RS08820

31. Lysophospholipase L1 (2-acylglycerophosphoethanolamine, n-C12:0) (periplasm), EC 3.1.1.5
   H2O + 1-Acyl-sn-glycero-3-phosphoethanolamine dodecanoyl <=> H+ + Glycerophosphoethanolamine + ddca  (cytosol)
   Genes: AF_RS08820

32. Lysophospholipase L1 (2-acylglycerophosphoethanolamine, n-C16:0) (periplasm), EC 3.1.1.5
   H2O + 1-Acyl-sn-glycero-3-phosphoethanolamine hexadecanoyl <=> H+ + Palmitate + Glycerophosphoethanolamine  (cytosol)
   Genes: AF_RS08820

33. Lysophospholipase L1 (2-acylglycerophosphoglycerol, n-C16:0) (periplasm), EC 3.1.1.5
   H2O + 1-Acyl-sn-glycero-3-phosphoglycerol hexadecanoyl <=> H+ + Palmitate + Glycerophosphoglycerol  (cytosol)
   Genes: AF_RS08820

34. Lysophospholipase L2 (2-acylglycerophosphoglycerol, n-C16:0), EC 3.1.1.5
   H2O + 2-Acyl-sn-glycero-3-phosphoglycerol hexadecanoyl <=> H+ + Palmitate + Glycerophosphoglycerol  (cytosol)
   Genes: AF_RS08820

35. Lysophospholipase L1 (2-acylglycerophosphoglycerol, n-C16:1) (periplasm), EC 3.1.1.5
   H2O + 1-Acyl-sn-glycero-3-phosphoglycerol hexadec-9-enoyl <=> H+ + Glycerophosphoglycerol + hexadecenoate  (cytosol)
   Genes: AF_RS08820

36. Lysophospholipase L2 (2-acylglycerophosphoglycerol, n-C12:0), EC 3.1.1.5
   H2O + 2-Acyl-sn-glycero-3-phosphoglycerol dodecanoyl <=> H+ + ddca + Glycerophosphoglycerol  (cytosol)
   Genes: AF_RS08820

37. Lysophospholipase L1 (2-acylglycerophosphoglycerol, n-C12:0) (periplasm), EC 3.1.1.5
   H2O + 1-Acyl-sn-glycero-3-phosphoglycerol dodecanoyl <=> H+ + ddca + Glycerophosphoglycerol  (cytosol)
   Genes: AF_RS08820

38. Lysophospholipase L1 (2-acylglycerophosphoglycerol, n-C18:0) (periplasm), EC 3.1.1.5
   H2O + 1-Acyl-sn-glycero-3-phosphoglycerol octadecanoyl <=> H+ + ocdca + Glycerophosphoglycerol  (cytosol)
   Genes: AF_RS08820

39. Lysophospholipase L2 (2-acylglycerophosphoglycerol, n-C18:0), EC 3.1.1.5
   H2O + 2-Acyl-sn-glycero-3-phosphoglycerol octadecanoyl <=> H+ + ocdca + Glycerophosphoglycerol  (cytosol)
   Genes: AF_RS08820

40. Phospholipase A2 (phosphatidate, n-C18:0) (periplasm), EC 3.1.1.4
   2 H+ + ocdca + 1-octadecanoyl-sn-glycerol 3-phosphate => H2O + 1,2-dioctadecanoyl-sn-glycerol 3-phosphate  (cytosol)

41. CDP-diacylglycerol synthetase (n-C18:0), EC 2.7.7.41
   CTP + 1,2-dioctadecanoyl-sn-glycerol 3-phosphate <=> PPi + H+ + CDP-1,2-dioctadecanoylglycerol  (cytosol)
   Genes: AF_RS08755

42. Phosphatidylserine syntase (n-C18:0), EC 2.7.8.8
   L-Serine + CDP-1,2-dioctadecanoylglycerol => CMP + 2 H+ + phosphatidylserine dioctadecanoyl  (cytosol)
   Genes: pssA

43. Phosphatidylserine decarboxylase (n-C18:0), EC 4.1.1.65
   2 H+ + phosphatidylserine dioctadecanoyl <=> CO2 + phosphatidylethanolamine dioctadecanoyl  (cytosol)
   Genes: AF_RS10290

44. Lysophospholipase L1 (2-acylglycerophosphoglycerol, n-C14:1) (periplasm), EC 3.1.1.5
   H2O + 1-Acyl-sn-glycero-3-phosphoglycerol tetradec-7-enoyl <=> H+ + Glycerophosphoglycerol + tetradecenoate  (cytosol)
   Genes: AF_RS08820

45. Lysophospholipase L2 (2-acylglycerophosphoglycerol, n-C14:0), EC 3.1.1.5
   H2O + 2-Acyl-sn-glycero-3-phosphoglycerol tetradecanoyl <=> H+ + Glycerophosphoglycerol + Myristic acid  (cytosol)
   Genes: AF_RS08820

46. Lysophospholipase L2 (2-acylglycerophosphoglycerol, n-C18:1), EC 3.1.1.5
   H2O + 2-Acyl-sn-glycero-3-phosphoglycerol octadec-11-enoyl <=> H+ + Glycerophosphoglycerol + octadecenoate  (cytosol)
   Genes: AF_RS08820

47. Lysophospholipase L1 (2-acylglycerophosphoglycerol, n-C14:0) (periplasm), EC 3.1.1.5
   H2O + 1-Acyl-sn-glycero-3-phosphoglycerol tetradecanoyl <=> H+ + Glycerophosphoglycerol + Myristic acid  (cytosol)
   Genes: AF_RS08820

48. Lysophospholipase L1 (2-acylglycerophosphoglycerol, n-C18:1) (periplasm), EC 3.1.1.5
   H2O + 1-Acyl-sn-glycero-3-phosphoglycerol octadec-11-enoyl <=> H+ + Glycerophosphoglycerol + octadecenoate  (cytosol)
   Genes: AF_RS08820

49. Lysophospholipase L2 (2-acylglycerophosphoglycerol, n-C16:1), EC 3.1.1.5
   H2O + 2-Acyl-sn-glycero-3-phosphoglycerol hexadec-9-enoyl <=> H+ + Glycerophosphoglycerol + hexadecenoate  (cytosol)
   Genes: AF_RS08820

50. Lysophospholipase L2 (2-acylglycerophosphoethanolamine, n-C16:1), EC 3.1.1.5
   H2O + 2-Acyl-sn-glycero-3-phosphoethanolamine hexadec-9-enoyl <=> H+ + Glycerophosphoethanolamine + hexadecenoate  (cytosol)
   Genes: AF_RS08820

51. Lysophospholipase L1 (2-acylglycerophosphoethanolamine, n-C14:1) (periplasm), EC 3.1.1.5
   H2O + 1-Acyl-sn-glycero-3-phosphoethanolamine tetradec-7-enoyl <=> H+ + Glycerophosphoethanolamine + tetradecenoate  (cytosol)
   Genes: AF_RS08820

52. CDP-diacylglycerol synthetase (n-C14:1), EC 2.7.7.41
   CTP + 1,2-ditetradec-7-enoyl-sn-glycerol 3-phosphate <=> PPi + H+ + CDP-1,2-ditetradec-7-enoylglycerol  (cytosol)
   Genes: AF_RS08755

53. Phosphatidylserine syntase (n-C14:1), EC 2.7.8.8
   L-Serine + CDP-1,2-ditetradec-7-enoylglycerol => CMP + 2 H+ + phosphatidylserine ditetradec-7-enoyl  (cytosol)
   Genes: pssA

54. Phosphatidylserine decarboxylase (n-C14:1), EC 4.1.1.65
   2 H+ + phosphatidylserine ditetradec-7-enoyl <=> CO2 + phosphatidylethanolamine ditetradec-7-enoyl  (cytosol)
   Genes: AF_RS10290

55. Lysophospholipase L1 (2-acylglycerophosphotidate, n-C14:1) (periplasm), EC 3.1.1.5
   H2O + 1-tetradec-7-enoyl-sn-glycerol 3-phosphate => 2 H+ + Glycerol-3-phosphate + tetradecenoate  (cytosol)
   Genes: AF_RS08820

56. CDP-diacylglycerol synthetase (n-C12:0), EC 2.7.7.41
   CTP + 1,2-didodecanoyl-sn-glycerol 3-phosphate <=> PPi + H+ + CDP-1,2-didodecanoylglycerol  (cytosol)
   Genes: AF_RS08755

57. Phosphatidylserine syntase (n-C12:0), EC 2.7.8.8
   L-Serine + CDP-1,2-didodecanoylglycerol => CMP + 2 H+ + phosphatidylserine didodecanoyl  (cytosol)
   Genes: pssA

58. Phosphatidylserine decarboxylase (n-C12:0), EC 4.1.1.65
   2 H+ + phosphatidylserine didodecanoyl <=> CO2 + phosphatidylethanolamine didodecanoyl  (cytosol)
   Genes: AF_RS10290

59. CDP-diacylglycerol synthetase (n-C16:1), EC 2.7.7.41
   CTP + 1,2-dihexadec-9-enoyl-sn-glycerol 3-phosphate <=> PPi + H+ + CDP-1,2-dihexadec-9-enoylglycerol  (cytosol)
   Genes: AF_RS08755

60. Phosphatidylserine syntase (n-C16:1), EC 2.7.8.8
   L-Serine + CDP-1,2-dihexadec-9-enoylglycerol => CMP + 2 H+ + phosphatidylserine dihexadec-9-enoyl  (cytosol)
   Genes: pssA

61. Phosphatidylserine decarboxylase (n-C16:1), EC 4.1.1.65
   2 H+ + phosphatidylserine dihexadec-9-enoyl <=> CO2 + phosphatidylethanolamine dihexadec-9enoyl  (cytosol)
   Genes: AF_RS10290

62. Lysophospholipase L2 (2-acylglycerophosphoglycerol, n-C14:1), EC 3.1.1.5
   H2O + 2-Acyl-sn-glycero-3-phosphoglycerol tetradec-7-enoyl => H+ + Glycerophosphoglycerol + tetradecenoate  (cytosol)
   Genes: AF_RS08820

63. Lysophospholipase L2 (2-acylglycerophosphoethanolamine, n-C14:1), EC 3.1.1.5
   H2O + 2-Acyl-sn-glycero-3-phosphoethanolamine tetradec-7-enoyl => H+ + Glycerophosphoethanolamine + tetradecenoate  (cytosol)
   Genes: AF_RS08820

64. CDP-diacylglycerol synthetase (n-C18:1), EC 2.7.7.41
   CTP + 1,2-dioctadec-11-enoyl-sn-glycerol 3-phosphate <=> PPi + H+ + CDP-1,2-dioctadec-11-enoylglycerol  (cytosol)
   Genes: AF_RS08755

65. Phosphatidylserine syntase (n-C18:1), EC 2.7.8.8
   L-Serine + CDP-1,2-dioctadec-11-enoylglycerol => CMP + 2 H+ + phosphatidylserine dioctadec-11-enoyl  (cytosol)
   Genes: pssA

66. Phosphatidylserine decarboxylase (n-C18:1), EC 4.1.1.65
   2 H+ + phosphatidylserine dioctadec-11-enoyl <=> CO2 + phosphatidylethanolamine dioctadec-11-enoyl  (cytosol)
   Genes: AF_RS10290

67. CDP-diacylglycerol synthetase (n-C16:0), EC 2.7.7.41
   CTP + 1,2-dihexadecanoyl-sn-glycerol 3-phosphate <=> PPi + H+ + CDP-1,2-dihexadecanoylglycerol  (cytosol)
   Genes: AF_RS08755

68. Phosphatidylserine syntase (n-C16:0), EC 2.7.8.8
   L-Serine + CDP-1,2-dihexadecanoylglycerol => CMP + 2 H+ + phosphatidylserine dihexadecanoyl  (cytosol)
   Genes: pssA

69. Phosphatidylserine decarboxylase (n-C16:0), EC 4.1.1.65
   2 H+ + phosphatidylserine dihexadecanoyl <=> CO2 + phosphatidylethanolamine dihexadecanoyl  (cytosol)
   Genes: AF_RS10290

70. Lysophospholipase L1 (2-acylglycerophosphoethanolamine, n-C18:0) (periplasm), EC 3.1.1.5
   H2O + H+ + L-2-Lysophosphatidylethanolamine => Glycerophosphoethanolamine + ocdca  (cytosol)
   Genes: AF_RS08820

71. Lysophospholipase L2 (2-acylglycerophosphotidate, n-C14:1), EC 3.1.1.5
   H2O + 2-tetradec-7-enoyl-sn-glycerol 3-phosphate => 2 H+ + Glycerol-3-phosphate + tetradecenoate  (cytosol)
   Genes: AF_RS08820

72. CDP-diacylglycerol synthetase (n-C14:0), EC 2.7.7.41
   CTP + 1,2-ditetradecanoyl-sn-glycerol 3-phosphate <=> PPi + H+ + CDP-1,2-ditetradecanoylglycerol  (cytosol)
   Genes: AF_RS08755

73. Phosphatidylserine syntase (n-C14:0), EC 2.7.8.8
   L-Serine + CDP-1,2-ditetradecanoylglycerol => CMP + 2 H+ + phosphatidylserine ditetradecanoyl  (cytosol)
   Genes: pssA

74. Phosphatidylserine decarboxylase (n-C14:0), EC 4.1.1.65
   2 H+ + phosphatidylserine ditetradecanoyl <=> CO2 + phosphatidylethanolamine ditetradecanoyl  (cytosol)
   Genes: AF_RS10290